Dickeya fangzhongdai LCCT2-1
============================

Carbohydrate-active enzymes of this genome, by CAZy family (locus or protein name [GenBank protein]).
Taxonomy ID: 1778540
Lineage: cellular organisms; Bacteria; Pseudomonadati; Pseudomonadota; Gammaproteobacteria; Enterobacterales; Pectobacteriaceae; Dickeya
Glycoside Hydrolases (GH) in 46 proteins; GlycosylTransferases (GT) in 42 proteins; Polysaccharide Lyases (PL) in 18 proteins; Carbohydrate Esterases (CE) in 6 proteins; Carbohydrate-Binding Modules (CBM) in 12 proteins

GH1 (5): OGM22_17075 [WOX99337.1]; OGM22_17025 [WOX99328.1]; OGM22_17070 [WOX99336.1]; OGM22_21630 (AscB) [WOY00165.1]; OGM22_10640 [WOY02202.1]
GH2 (1): OGM22_04755 [WOY01147.1]
GH3 (3): OGM22_03600 (BglX) [WOY00936.1]; OGM22_21270 (NagZ) [WOY00095.1]; OGM22_03855 [WOY00984.1]
GH5+CBM5 (1): OGM22_20715 [WOX99991.1]
GH8 (1): OGM22_13550 [WOX98693.1]
GH19 (2): OGM22_14760 [WOX98910.1]; OGM22_12055 [WOX98414.1]
GH23 (3): OGM22_18665 (MltF) [WOX99609.1]; OGM22_15920 (SltY) [WOX99123.1]; OGM22_07615 (MltC) [WOY01670.1]
GH23+CBM50+CBM50 (1): OGM22_18255 (MltD) [WOX99541.1]
GH24 (1): OGM22_20525 [WOX99955.1]
GH26 (1): OGM22_15245 (fragment) [WOX98994.1]
GH28 (3): OGM22_14165 [WOX98799.1]; OGM22_17455 [WOX99410.1]; OGM22_06565 [WOY01471.1]
GH30 (1): OGM22_01270 [WOY00495.1]
GH31 (1): OGM22_21300 [WOY00101.1]
GH32 (1): OGM22_10845 [WOY02240.1]
GH33 (2): OGM22_16530 [WOX99237.1]; OGM22_13410 [WOX98665.1]
GH36 (1): OGM22_04300 [WOY01066.1]
GH42 (1): OGM22_19500 [WOX99765.1]
GH43+CBM91 (1): OGM22_08595 [WOY02345.1]
GH53 (1): OGM22_19495 [WOX99764.1]
GH73 (1): OGM22_20880 (FlgJ) [WOY00022.1]
GH77 (1): OGM22_14570 (MalQ) [WOX98873.1]
GH102 (1): OGM22_07495 (MltA) [WOY01649.1]
GH103 (2): OGM22_00625 [WOY00382.1]; OGM22_08425 (MltB) [WOY01816.1]
GH104 (1): OGM22_20700 [WOX99988.1]
GH105 (2): OGM22_16650 [WOX99260.1]; OGM22_17435 [WOX99406.1]
GH186 (1): OGM22_21100 [WOY00062.1]
GHnc (3): OGM22_09810 [WOY02063.1]; OGM22_09760 [WOY02053.1]; OGM22_21220 (MltG) [WOY00085.1]
GT1 (1): OGM22_20340 [WOX99926.1]
GT2 (9): OGM22_21105 (MdoH) [WOY00063.1]; OGM22_11890 [WOX98382.1]; OGM22_13530 (BcsA) [WOX98689.1]; OGM22_12780 (ArnC) [WOX98550.1]; OGM22_05605 [WOY01299.1]; OGM22_03900 [WOY02301.1]; OGM22_09975 [WOY02092.1]; OGM22_05635 [WOY01305.1]; OGM22_08670 [WOY01861.1]
GT4 (9): OGM22_15675 [WOX99077.1]; OGM22_11865 [WOX98377.1]; OGM22_11880 [WOX98380.1]; OGM22_05655 [WOY01309.1]; OGM22_09970 [WOY02363.1]; OGM22_05645 [WOY01307.1]; OGM22_05650 [WOY01308.1]; OGM22_05640 [WOY01306.1]; OGM22_09965 [WOY02091.1]
GT5 (1): OGM22_14510 (GlgA) [WOX98862.1]
GT9 (4): OGM22_11855 (RfaC) [WOX98375.1]; OGM22_11850 (RfaF) [WOX98374.1]; OGM22_11875 [WOX98379.1]; OGM22_11860 (RfaQ) [WOX98376.1]
GT19 (1): OGM22_07320 (LpxB) [WOY01615.1]
GT26 (1): OGM22_14235 (WecG) [WOX98812.1]
GT28 (1): OGM22_16350 (MurG) [WOX99203.1]
GT30 (1): OGM22_11885 (WaaA) [WOX98381.1]
GT35 (2): OGM22_14515 (GlgP) [WOX98863.1]; OGM22_14565 (MalP) [WOX98872.1]
GT41 (1): OGM22_20985 [WOY00042.1]
GT51 (3): OGM22_18410 (MrcB) [WOX99568.1]; OGM22_14650 (MrcA) [WOX98889.1]; OGM22_11010 (MtgA) [WOY02270.1]
GT56 (1): OGM22_14225 [WOX98810.1]
GT81 (1): OGM22_01595 [WOY00557.1]
GT83 (1): OGM22_12765 (ArnT) [WOX98547.1]
GT119 (2): OGM22_16345 (FtsW) [WOX99202.1]; OGM22_06230 (MrdB) [WOY01406.1]
GT120 (1): OGM22_14230 (WzyE) [WOX98811.1]
GT121 (1): OGM22_11870 [WOX98378.1]
GTnc (1): OGM22_05595 [WOY01297.1]
PL1 (7): OGM22_14730 [WOX98904.1]; OGM22_18710 [WOX99617.1]; OGM22_18715 [WOX99618.1]; OGM22_18705 [WOX99616.1]; OGM22_14735 [WOX98905.1]; OGM22_14725 [WOX98903.1]; OGM22_09350 [WOY01982.1]
PL2 (1): OGM22_00915 [WOY00434.1]
PL3 (2): OGM22_19460 [WOX99758.1]; OGM22_01205 [WOY00484.1]
PL4 (1): OGM22_07940 [WOY01729.1]
PL9 (3): OGM22_02570 [WOY00742.1]; OGM22_20710 [WOX99990.1]; OGM22_12910 [WOX98576.1]
PL10 (1): OGM22_02085 (PelA) [WOY00648.1]
PL22 (1): OGM22_00800 [WOY00413.1]
PL26 (1): OGM22_04190 [WOY01044.1]
PL38 (1): OGM22_11005 [WOY02269.1]
CE4 (1): OGM22_17720 (PuuE) [WOX99452.1]
CE8 (2): OGM22_03415 [WOY00899.1]; OGM22_18695 [WOX99614.1]
CE9 (1): OGM22_06085 (NagA) [WOY01384.1]
CE11 (1): OGM22_16375 (LpxC) [WOX99208.1]
CE12 (1): OGM22_18700 [WOX99615.1]
CBM32 (1): OGM22_03915 [WOY00995.1]
CBM48+GH13 (2): OGM22_14500 (GlgX) [WOX98860.1]; OGM22_10680 [WOY02210.1]
CBM50 (2): OGM22_02180 (MepM) [WOY00667.1]; OGM22_17535 (NlpD) [WOY02447.1]
CBM50+CBM50 (1): OGM22_15740 (AmiB) [WOX99088.1]
CBM63 (1): OGM22_01570 [WOY00552.1]
CBM108 (1): OGM22_03555 [WOY00927.1]
CBMnc+GH13 (1): OGM22_14495 (GlgB) [WOX98859.1]